EMBL GEMs Streptomyces lydicus 103: Vitamins and Cofactor Biosynthesis
Organism: Streptomyces lydicus 103
10 reactions and 8 genes.
The model file names no subsystems; reactions are grouped by the subsystem or pathway that their identifiers have in BiGG, VMH, KEGG or MetaCyc, so a group may be only a fragment of its pathway.

reaction | equation | compartment | EC | gene rule | PMID
ACPS: Acyl Carrier Protein Synthase | CoA + H2O -> 2 H+ + Pantetheine 4'-phosphate + Adenosine 3',5'-bisphosphate | cytosol | 3.6.1.- | WP_069572768.1 | -
FUTS: Futalosine synthase | Chorismate + H+ + IMP + Phosphoenolpyruvate -> CO2 + 2 Phosphate + Pyruvate + Futalosine | cytosol | - | WP_069567006.1 | -
FUTH: Futalosine hydrolase | H2O + Futalosine -> Hypoxanthine + De-hypoxanthine futalosine | cytosol | 3.2.2.26 | - | -
DHXFUTC: Dehypoxanthinylfutalosine cyclase | 2 S-Adenosyl-L-methionine + 2 Flavodoxin reduced + De-hypoxanthine futalosine -> 2 5'-Deoxyadenosine + 2 Flavodoxin semi oxidized + 2 L-Methionine + Cyclic de-hypoxanthine futalosine | cytosol | - | WP_069567009.1 or WP_069573282.1 | -
DHNAS: 1,4-dihydroxy-6-naphthoate synthase | Cyclic de-hypoxanthine futalosine -> 1,4-Dihydroxy-2-naphthoate + D-Glyceraldehyde | cytosol | - | WP_069572470.1 | -
HMPK2: Hydroxymethylpyrimidine kinase (CTP) | 4-Amino-5-hydroxymethyl-2-methylpyrimidine + CTP -> 4-Amino-2-methyl-5-phosphomethylpyrimidine + CDP + H+ | cytosol | - | WP_069571695.1 | -
HMPK3: Hydroxymethylpyrimidine kinase (UTP) | 4-Amino-5-hydroxymethyl-2-methylpyrimidine + UTP -> 4-Amino-2-methyl-5-phosphomethylpyrimidine + H+ + UDP | cytosol | - | WP_069571695.1 | -
HMPK4: Hydroxymethylpyrimidine kinase (GTP) | 4-Amino-5-hydroxymethyl-2-methylpyrimidine + GTP -> 4-Amino-2-methyl-5-phosphomethylpyrimidine + GDP + H+ | cytosol | - | WP_069571695.1 | -
MECDPDH4: 2C-methyl-D-erythritol 2,4 cyclodiphosphate dehydratase | 2-C-methyl-D-erythritol 2,4-cyclodiphosphate + H+ + Ferredoxin (reduced form 4:2) -> 1-hydroxy-2-methyl-2-(E)-butenyl 4-diphosphate + H2O + Ferredoxin (oxidized form 4:2) | cytosol | - | WP_069571631.1 | -
PPNCL: Phosphopantothenate-cysteine ligase | D-4'-Phosphopantothenate + CTP + L-Cysteine -> N-((R)-4-Phosphopantothenoyl)-L-cysteine + CDP + H+ + Phosphate | cytosol | 6.3.2.5 | WP_069568866.1 | -